L-isoleucine biosynthesis in Tortispora caseinolytica NRRL Y-17796

Class: Amino-acid biosynthesis. Proteins placed by automatic annotation (unreviewed entries).

Sub-pathway: 2-oxobutanoate from L-threonine
Step 1 of 1: threonine ammonia-lyase (EC 4.3.1.19). Genes: CANCADRAFT_73669 (A0A1E4TIP4)
  L-threonine = 2-oxobutanoate + NH4(+) [RHEA:22108]

Sub-pathway: L-isoleucine from 2-oxobutanoate
Step 1 of 4: acetolactate synthase (EC 2.2.1.6). Genes: CANCADRAFT_32297 (A0A1E4TAW9)
  2 pyruvate + H(+) = (2S)-2-acetolactate + CO2 [RHEA:25249]
Step 3 of 4: dihydroxy-acid dehydratase (EC 4.2.1.9). Genes: CANCADRAFT_125682 (A0A1E4TA25), CANCADRAFT_138909 (A0A1E4TC72)
  (2R,3R)-2,3-dihydroxy-3-methylpentanoate = (S)-3-methyl-2-oxopentanoate + H2O [RHEA:27694]
  (2R)-2,3-dihydroxy-3-methylbutanoate = 3-methyl-2-oxobutanoate + H2O [RHEA:24809]

Not placed at a step:
Other members. Genes: CANCADRAFT_27601 (A0A1E4TCP6), CANCADRAFT_25439 (A0A1E4THW7)
